NAD(+) biosynthesis in Candidatus Cloacimonas acidaminivorans str. Evry

Class: Cofactor biosynthesis. Proteins placed by automatic annotation (unreviewed entries).

Sub-pathway: iminoaspartate from L-aspartate (oxidase route)
Step 1 of 1: L-aspartate oxidase (EC 1.4.3.16). Genes: CLOAM0357 (B0VG44)
  L-aspartate + O2 = iminosuccinate + H2O2 [RHEA:25876]

Sub-pathway: nicotinate D-ribonucleotide from quinolinate
Step 1 of 1: nicotinate-nucleotide diphosphorylase (carboxylating) (EC 2.4.2.19). Genes: nadC (CLOAM1857, B0VEU0)
  nicotinate beta-D-ribonucleotide + CO2 + diphosphate = quinolinate + 5-phospho-alpha-D-ribose 1-diphosphate + 2 H(+) [RHEA:12733]

Sub-pathway: deamido-NAD(+) from nicotinate D-ribonucleotide
Step 1 of 1: nicotinate-nucleotide adenylyltransferase (EC 2.7.7.18). Genes: nadD (CLOAM0053, B0VIQ8)
  nicotinate beta-D-ribonucleotide + ATP + H(+) = deamido-NAD(+) + diphosphate [RHEA:22860]

Not placed at a step:
Other members. Genes: nadA (CLOAM0328, B0VEZ8)
